MapMan bin: DNA damage response > homologous recombination repair (HR) > single-strand annealing (SSA) pathway > protein factor (RAD51B)
Species: Chenopodium quinoa
Database: MapMan bin assignment (MapMan store resource 546)
Identifier: 14.3.6.1
Parent bin: DNA damage response > homologous recombination repair (HR) > single-strand annealing (SSA) pathway

Genes assigned to this bin (1):
- aur62025046-ra
